Fe-Mo cofactor biosynthesis in Amycolatopsis xylanica

Class: Cofactor biosynthesis. Proteins placed by automatic annotation (unreviewed entries).

Other members. Genes: SAMN05421504_1011507 (A0A1H2WDP6), SAMN05421504_11321 (A0A1H3S8L2)
